# RNA biosynthesis > RNA polymerase II-dependent transcription > transcription co-activation > SAGA complex

Organism: Davidia involucrata
Source: MapMan bin assignment (PLAZA 5.0)

RNA biosynthesis > RNA polymerase II-dependent transcription > transcription co-activation > SAGA complex > HAT histone acetyltransferase module (15):
Dinv42347, Dinv09611, Dinv42346, Dinv34561, Dinv42560, Dinv25723, Dinv15367, Dinv32706, Dinv29475, Dinv04405, Dinv22487, Dinv21285, Dinv11840, Dinv36794, Dinv33423

RNA biosynthesis > RNA polymerase II-dependent transcription > transcription co-activation > SAGA complex > DUB histone deubiquitinating module (4):
- Dinv09649
- Dinv25661
- Dinv10962
- Dinv01907

RNA biosynthesis > RNA polymerase II-dependent transcription > transcription co-activation > SAGA complex > SPT recruitment module (16):
Dinv04913 Dinv10078 Dinv13684 Dinv15408 Dinv15793 Dinv15990 Dinv16157 Dinv23258 Dinv24157 Dinv26909 Dinv27220 Dinv30073 Dinv37845 Dinv37967 Dinv40086 Dinv42221

RNA biosynthesis > RNA polymerase II-dependent transcription > transcription co-activation > SAGA complex > component CHR5 (2):
- Dinv36192
- Dinv08770

Identifier: 15.3.4.3
Parent bin: RNA biosynthesis > RNA polymerase II-dependent transcription > transcription co-activation
Child terms with annotated genes: RNA biosynthesis > RNA polymerase II-dependent transcription > transcription co-activation > SAGA complex > HAT histone acetyltransferase module (15); RNA biosynthesis > RNA polymerase II-dependent transcription > transcription co-activation > SAGA complex > DUB histone deubiquitinating module (4); RNA biosynthesis > RNA polymerase II-dependent transcription > transcription co-activation > SAGA complex > SPT recruitment module (16); RNA biosynthesis > RNA polymerase II-dependent transcription > transcription co-activation > SAGA complex > component CHR5 (2)
